Pathway: Taurine and hypotaurine metabolism - Heliorestis convoluta
KEGG pathway hcv00430
Organism: Heliorestis convoluta (Prokaryotes > Bacteria > Clostridia > Heliorestis)
The steps and any description are KEGG's general ones. This genome's genes are matched to them by orthology.
Class: Metabolism > Metabolism of other amino acids

[Phosphate acetyltransferase-acetate kinase pathway, acetyl-CoA => acetate (module M00579, complete in this genome)]
Step 1: Acetyl-CoA <=> Acetyl phosphate. Acetyl-CoA + Orthophosphate <=> CoA + Acetyl phosphate (R00230, EC 2.3.1.8). Catalysed by putative phosphotransacetylase: FTV88_3277, FTV88_0770, FTV88_1853.
Step 2: Acetyl phosphate <=> Acetate. ATP + Acetate <=> ADP + Acetyl phosphate (R00315, EC 2.7.2.1). Catalysed by acetate kinase: ackA (FTV88_2009).

[Modules complete in this genome]
  Phosphate acetyltransferase-acetate kinase pathway, acetyl-CoA => acetate (M00579)
